A KEGG organism pathway
Organism: Chryseobacterium indologenes (Prokaryotes > Bacteria > Bacteroidota > Chryseobacterium)
Derived from the reference map by orthology, which does not show that the pathway is active here.

Reaction sequence 1:
(1) D-Ribulose 5-phosphate <=> D-Arabinose 5-phosphate. D-Arabinose 5-phosphate <=> D-Ribulose 5-phosphate (R01530, EC 5.3.1.13). Catalysed by arabinose-5-phosphate isomerase: CEQ15_08100.
(2) D-Arabinose 5-phosphate => 3-Deoxy-D-manno-octulosonate 8-phosphate. 3-Deoxy-D-manno-octulosonate 8-phosphate + Orthophosphate <=> Phosphoenolpyruvate + D-Arabinose 5-phosphate + H2O (R03254, EC 2.5.1.55). Catalysed by 2-dehydro-3-deoxyphosphooctonate aldolase (KDO 8-P synthase): CEQ15_07275.
(3) 3-Deoxy-D-manno-octulosonate 8-phosphate => 3-Deoxy-D-manno-octulosonate. 3-Deoxy-D-manno-octulosonate 8-phosphate + H2O <=> 3-Deoxy-D-manno-octulosonate + Orthophosphate (R03350, EC 3.1.3.45). Catalysed by 3-deoxy-D-manno-octulosonate 8-phosphate phosphatase (KDO 8-P phosphatase): CEQ15_18095.
(4) 3-Deoxy-D-manno-octulosonate => CMP-3-deoxy-D-manno-octulosonate. CTP + 3-Deoxy-D-manno-octulosonate <=> Diphosphate + CMP-3-deoxy-D-manno-octulosonate (R03351, EC 2.7.7.38). Catalysed by 3-deoxy-manno-octulosonate cytidylyltransferase (CMP-KDO synthetase): kdsB (CEQ15_07370).

Reaction sequence 2:
(1) D-Glucose 1-phosphate => dTDP-glucose. dTTP + D-Glucose 1-phosphate <=> Diphosphate + dTDP-glucose (R02328, EC 2.7.7.24). Catalysed by glucose-1-phosphate thymidylyltransferase: rfbA (CEQ15_19905), CEQ15_21085.
(2) dTDP-glucose => dTDP-4-oxo-6-deoxy-D-glucose. dTDP-glucose <=> dTDP-4-oxo-6-deoxy-D-glucose + H2O (R06513, EC 4.2.1.46). Catalysed by dTDP-glucose 4,6-dehydratase: rfbB (CEQ15_19910).
(3) dTDP-4-oxo-6-deoxy-D-glucose <=> dTDP-4-dehydro-beta-L-rhamnose (R06514, EC 5.1.3.13). Catalysed by dTDP-4-dehydrorhamnose 3,5-epimerase: rfbC (CEQ15_13440).
(4) dTDP-4-dehydro-beta-L-rhamnose => dTDP-L-rhamnose. dTDP-L-rhamnose + NADP+ <=> dTDP-4-dehydro-beta-L-rhamnose + NADPH + H+ (R02777, EC 1.1.1.133). Catalysed by dTDP-4-dehydrorhamnose reductase: rfbD (CEQ15_16455).

Reaction sequence 3:
(1) UDP-N-acetyl-alpha-D-glucosamine => UDP-2-acetamido-2,6-dideoxy-beta-L-arabino-hexos-4-ulose. UDP-N-acetyl-alpha-D-glucosamine <=> UDP-2-acetamido-2,6-dideoxy-beta-L-arabino-hexos-4-ulose + H2O (R09697, EC 4.2.1.115). Catalysed by UDP-N-acetylglucosamine 4,6-dehydratase: CEQ15_13480.
(2) UDP-2-acetamido-2,6-dideoxy-beta-L-arabino-hexos-4-ulose <=> UDP-2-acetamido-2,6-dideoxy-beta-L-lyxo-4-hexulose (R12553, EC 1.1.1.367). Catalysed by UDP-2-acetamido-2,6-beta-L-arabino-hexul-4-ose reductase: CEQ15_13470.
(3) UDP-2-acetamido-2,6-dideoxy-beta-L-lyxo-4-hexulose => UDP-2-acetamido-2,6-dideoxy-beta-L-talose. UDP-2-acetamido-2,6-dideoxy-beta-L-lyxo-4-hexulose + NADPH + H+ <=> UDP-2-acetamido-2,6-dideoxy-beta-L-talose + NADP+ (R12552, EC 1.1.1.367). Catalysed by UDP-2-acetamido-2,6-beta-L-arabino-hexul-4-ose reductase: CEQ15_13470.
(4) UDP-2-acetamido-2,6-dideoxy-beta-L-talose <=> UDP-N-acetyl-beta-L-fucosamine (R10676, EC 5.1.3.28). Catalysed by UDP-N-acetyl-L-fucosamine synthase: CEQ15_13460.

Reaction sequence 4 (genes listed for only part of it):
(1) UDP-N-acetyl-alpha-D-glucosamine => UDP-N-acetyl-2-amino-2-deoxy-D-glucuronate. UDP-N-acetyl-alpha-D-glucosamine + 2 NAD+ + H2O <=> UDP-N-acetyl-2-amino-2-deoxy-D-glucuronate + 2 NADH + 2 H+ (R00421, EC 1.1.1.136). Catalysed by UDP-N-acetyl-D-glucosamine/UDP-N-acetyl-D-galactosamine dehydrogenase: CEQ15_13555.
(2) UDP-N-acetyl-2-amino-2-deoxy-D-glucuronate => UDP-2-acetamido-2-deoxy-alpha-D-ribo-hex-3-uluronate. UDP-N-acetyl-2-amino-2-deoxy-D-glucuronate + NAD+ <=> UDP-2-acetamido-2-deoxy-alpha-D-ribo-hex-3-uluronate + NADH + H+ (R10140, EC 1.1.1.335). Catalysed by UDP-N-acetyl-2-amino-2-deoxyglucuronate dehydrogenase: CEQ15_13535.
(3) UDP-2-acetamido-2-deoxy-alpha-D-ribo-hex-3-uluronate => UDP-2-acetamido-3-amino-2,3-dideoxy-alpha-D-glucuronate. UDP-2-acetamido-2-deoxy-alpha-D-ribo-hex-3-uluronate + L-Glutamate <=> UDP-2-acetamido-3-amino-2,3-dideoxy-alpha-D-glucuronate + 2-Oxoglutarate (R10141, EC 2.6.1.98). Catalysed by UDP-2-acetamido-2-deoxy-ribo-hexuluronate aminotransferase: CEQ15_03120, CEQ15_13545.
(4) UDP-2-acetamido-3-amino-2,3-dideoxy-alpha-D-glucuronate => UDP-2,3-diacetamido-2,3-dideoxy-alpha-D-glucuronate. Acetyl-CoA + UDP-2-acetamido-3-amino-2,3-dideoxy-alpha-D-glucuronate <=> CoA + UDP-2,3-diacetamido-2,3-dideoxy-alpha-D-glucuronate (R10100, EC 2.3.1.201). Catalysed by UDP-2-acetamido-3-amino-2,3-dideoxy-glucuronate N-acetyltransferase: CEQ15_13540.
(5) UDP-2,3-diacetamido-2,3-dideoxy-alpha-D-glucuronate => UDP-2,3-diacetamido-2,3-dideoxy-alpha-D-mannuronate. Reaction R09600. No gene is listed for this step.

Further reactions:
UDP-glucose => UDP-glucuronate. UDP-glucose + H2O + 2 NAD+ <=> UDP-glucuronate + 2 NADH + 2 H+ (R00286, EC 1.1.1.22). Catalysed by UDPglucose 6-dehydrogenase: CEQ15_19915.
UDP-N-acetyl-D-galactosamine => UDP-N-acetyl-D-galactosaminuronic acid. UDP-N-acetyl-D-galactosamine + 2 NAD+ + H2O <=> UDP-N-acetyl-D-galactosaminuronic acid + 2 NADH + 2 H+ (R06894, EC 1.1.1.-). Catalysed by UDP-N-acetyl-D-glucosamine/UDP-N-acetyl-D-galactosamine dehydrogenase: CEQ15_13555.
D-Mannose 1-phosphate <=> GDP-mannose. GTP + D-Mannose 1-phosphate <=> Diphosphate + GDP-mannose (R00885, EC 2.7.7.13). Catalysed by mannose-1-phosphate guanylyltransferase: CEQ15_18380.

The pathway described above: O-Antigen nucleotide sugar biosynthesis - Chryseobacterium indologenes
KEGG pathway cio00541
Class: Metabolism > Glycan biosynthesis and metabolism

Modules complete in this genome:
CMP-KDO biosynthesis, ribulose-5P => CMP-KDO (M00063)
dTDP-L-Rha biosynthesis, Glc-1P => dTDP-L-Rha (M00793)
UDP-L-FucNAc biosynthesis, UDP-GlcNAc => UDP-L-FucNAc (M00923)
